Pathway: Proximal tubule bicarbonate reclamation - Pongo pygmaeus (Bornean orangutan)
KEGG pathway ppyg04964
Organism: Pongo pygmaeus (Bornean orangutan) (Eukaryotes > Animals > Mammals > Primates)
Derived from the reference map by orthology, which does not show that the pathway is active here.
Class: Organismal Systems > Excretory system

One of the major tasks of the renal proximal tubule (PT) is to secrete acid into the tubule lumen, thereby reabsorbing approximately 80% of the filtered bicarbonate (HCO3(-)), as well as generating "new HCO3(-)" for regulating blood pH. In the tubular lumen, filtered HCO3(-) combines with H(+) in a reaction catalyzed by CA IV. The CO2 thus produced rapidly diffuses into the tubular cells and is combined with water to produce intracellular H(+) and HCO3(-), catalyzed by soluble cytoplasmic CA II. HCO3(-) is then cotransported with Na(+) into blood via the NBC-1. The intracellular H(+) produced by CA II is secreted into the tubular lumen predominantly via the NHE-3. The PT creates the "new HCO3(-)" by taking glutamine and metabolizing it to two molecules each of NH4(+) and HCO3(-). The NH4(+) is excreted into the tubular lumen, and the HCO3(-) , which is "new HCO3(-) ," is returned to the blood, where it replaces the HCO3(-) lost earlier in the titration of nonvolatile acids.

## Genes
MDH1 (129030153): (RefSeq) malate dehydrogenase, cytoplasmic isoform X1 [K00025; EC 1.1.1.37]
GLUD1 (129006534): (RefSeq) glutamate dehydrogenase 1, mitochondrial isoform X1 [K00261; EC 1.4.1.3]
GLUD2 (129025450): (RefSeq) glutamate dehydrogenase 2, mitochondrial [K00261; EC 1.4.1.3]
129025709: LOW QUALITY PROTEIN: glutamate dehydrogenase 1, mitochondrial-like [K00261; EC 1.4.1.3]
129025861: LOW QUALITY PROTEIN: glutamate dehydrogenase 1, mitochondrial-like [K00261; EC 1.4.1.3]
129025862: LOW QUALITY PROTEIN: glutamate dehydrogenase 1, mitochondrial-like [K00261; EC 1.4.1.3]
129040674: LOW QUALITY PROTEIN: glutamate dehydrogenase 1, mitochondrial-like [K00261; EC 1.4.1.3]
GLS2 (129010001): (RefSeq) glutaminase liver isoform, mitochondrial isoform X2 [K01425; EC 3.5.1.2]
GLS (129031865): (RefSeq) glutaminase kidney isoform, mitochondrial isoform X1 [K01425; EC 3.5.1.2]
ATP1A2 (129007354): (RefSeq) sodium/potassium-transporting ATPase subunit alpha-2 [K01539; EC 7.2.2.13]
ATP1A4 (129012984): (RefSeq) sodium/potassium-transporting ATPase subunit alpha-4 [K01539; EC 7.2.2.13]
ATP1A1 (129017546): (RefSeq) sodium/potassium-transporting ATPase subunit alpha-1 [K01539; EC 7.2.2.13]
ATP1A3 (129019859): (RefSeq) sodium/potassium-transporting ATPase subunit alpha-3 isoform X1 [K01539; EC 7.2.2.13]
ATP1B2 (129017829): sodium/potassium-transporting ATPase subunit beta [K01540]
ATP1B4 (129025047): sodium/potassium-transporting ATPase subunit beta [K01540]
ATP1B3 (129032631): sodium/potassium-transporting ATPase subunit beta [K01540]
ATP1B1 (129040805): sodium/potassium-transporting ATPase subunit beta [K01540]
PCK2 (129012841): (RefSeq) phosphoenolpyruvate carboxykinase [GTP], mitochondrial isoform X2 [K01596; EC 4.1.1.32]
PCK1 (129022068): (RefSeq) phosphoenolpyruvate carboxykinase, cytosolic [GTP] [K01596; EC 4.1.1.32]
AQP1 (129040472): (RefSeq) aquaporin-1 [K09864]
SLC9A3 (129036511): (RefSeq) sodium/hydrogen exchanger 3 isoform X2 [K12040]
SLC4A4 (129035244): (RefSeq) electrogenic sodium bicarbonate cotransporter 1 isoform X1 [K13575]
SLC38A3 (129032639): (RefSeq) sodium-coupled neutral amino acid transporter 3 [K13576]
SLC25A10 (129017200): (RefSeq) mitochondrial dicarboxylate carrier isoform X1 [K13577]
CA2 (129042669): (RefSeq) carbonic anhydrase 2 [K18245; EC 4.2.1.1]
CA4 (129017056): (RefSeq) carbonic anhydrase 4 isoform X1 [K18246; EC 4.2.1.1]
